AMP biosynthesis via salvage pathway in Haliscomenobacter hydrossis DSM 1100

Class: Purine metabolism. Proteins placed by automatic annotation (unreviewed entries).

Sub-pathway: AMP from ADP
Step 1 of 1: adenylate kinase (EC 2.7.4.3). Genes: adk (Halhy_2959, F4L5F9)
  AMP + ATP = 2 ADP [RHEA:12973]
